EMBL GEMs Shimia haliotis DSM 28453, a genome-scale metabolic model of Shimia haliotis DSM 28453: subsystems with one or two reactions
The model file names no subsystems; reactions are grouped by the subsystem or pathway that their identifiers have in BiGG, VMH, KEGG or MetaCyc, so a group may be only a fragment of its pathway.

1. 3-oxoadipyl-CoA thiolase, EC 2.3.1.174
   CoA + 3-Oxoadipyl-CoA => Acetyl-CoA + Succinyl-CoA  (cytosol)
   Genes: WP_093318802.1 or WP_093322441.1
Subsystem: Benzoate degradation

1. 4-Aminobutyraldehyde:NAD+ oxidoreductase, EC 1.2.1.3
   4-Aminobutanal + H2O + NADP+ => 4-Aminobutanoate + 2 H+ + NADPH  (cytosol)
   Genes: WP_093323192.1
Subsystem: Urea cycle and metabolism of amino groups

1. Acetyl-CoA synthase (propionate), EC 6.2.1.17
   ATP + CoA + Propionate (n-C3:0) => AMP + Propanoyl-CoA + Diphosphate  (cytosol)
   Genes: WP_093321413.1 or WP_093325767.1
2. Propionyl-CoA carboxylase, EC 6.4.1.3
   ATP + Bicarbonate + Propanoyl-CoA => ADP + H+ + (S)-Methylmalonyl-CoA + Phosphate  (cytosol)
   Genes: WP_093320047.1
Subsystem: Propanoate metabolism

1. 4 amino 5 hydroxymethyl 2 methylpyrimidine synthetase
   5-amino-1-(5-phospho-D-ribosyl)imidazole + 2 H+ => 4-Amino-5-hydroxymethyl-2-methylpyrimidine + Glycolaldehyde + Phosphate  (cytosol)
2. Thiaminase, EC 3.5.99.2
   H2O + Thiamin => 4-Amino-5-hydroxymethyl-2-methylpyrimidine + 4-Methyl-5-(2-hydroxyethyl)-thiazole + H+  (cytosol)
Subsystem: Thiamine metabolism

1. Phosphoribosylaminoimidazole carboxylase  ATP dependent
   5-amino-1-(5-phospho-D-ribosyl)imidazole + ATP + CO2 + H2O => 5-amino-1-(5-phospho-D-ribosyl)imidazole-4-carboxylate + ADP + 2 H+ + Phosphate  (cytosol)
   Genes: WP_093323491.1 and WP_093323493.1
Subsystem: Purine metabolism (De novo)

1. Phosphoribosylaminoimidazole carboxylase, EC 4.1.1.21
   5-amino-1-(5-phospho-D-ribosyl)imidazole + CO2 <=> 5-amino-1-(5-phospho-D-ribosyl)imidazole-4-carboxylate + H+  (cytosol)
   Genes: WP_093323491.1 and WP_093323493.1
Subsystem: IMP Biosynthesis

1. Alanine racemase, EC 5.1.1.1
   L-Alanine <=> D-Alanine  (cytosol)
   Genes: WP_093319499.1
2. Aspartate transaminase, EC 2.6.1.1
   2-Oxoglutarate + L-Aspartate <=> L-Glutamate + Oxaloacetate  (cytosol)
   Genes: WP_093319622.1 or WP_093319860.1 or WP_093319883.1 or WP_093323381.1 or WP_093325076.1
Subsystem: Alanine and Aspartate Metabolism

1. D-alanine transaminase, EC 2.6.1.21
   2-Oxoglutarate + D-Alanine <=> D-Glutamate + Pyruvate  (cytosol)
   Genes: WP_093324682.1
Subsystem: Stickland Reaction

1. Alcohol dehydrogenase  glycerol  NADP, EC 1.1.1.72
   D-Glyceraldehyde + H+ + NADPH => Glycerol + NADP+  (cytosol)
   Genes: WP_093319216.1 or WP_093323933.1
2. D-Glyceraldehyde dehydrogenase, EC 1.2.1.3
   D-Glyceraldehyde + H2O + NAD+ => (R)-Glycerate + 2 H+ + NADH  (cytosol)
   Genes: WP_093323192.1
Subsystem: Glycerolipid metabolism

1. Peroxidase (multiple substrates), EC 1.11.1.7
   Hydrogen peroxide + Methanol => Formaldehyde + 2 H2O  (cytosol)
   Genes: WP_093324227.1
2. Aldehyde dehydrogenase  formaldehyde  NAD, EC 1.2.1.46
   Formaldehyde + H2O + NAD+ => Formate + 2 H+ + NADH  (cytosol)
   Genes: WP_093322020.1 or WP_093323192.1
Subsystem: Redox Metabolism

1. Betaine-aldehyde dehydrogenase, EC 1.2.1.8
   Betaine aldehyde + H2O + NAD+ => Glycine betaine + 2 H+ + NADH  (cytosol)
   Genes: WP_093324832.1 or WP_093325208.1
2. Dihydrolipoamide dehydrogenase
   NAD+ + Dihydrolipoyl carrier protein LarG => H+ + NADH + Lipoyl carrier protein LarG  (cytosol)
Subsystem: Glycine, serine and threonine metabolism

1. Betaine-aldehyde dehydrogenase, EC 1.2.1.8
   Betaine aldehyde + H2O + NADP+ => Glycine betaine + 2 H+ + NADPH  (cytosol)
   Genes: WP_093324832.1 or WP_093325208.1
2. CHOLINE-SULFATASE-RXN, EC 3.1.6.6
   H2O + Choline sulfate => Choline + H+ + Sulfate  (cytosol)
   Genes: WP_093321430.1
Subsystem: Alternate Carbon and Nitrogen source, Amines and Polyamines Metabolism

1. Choline sulfate ABC transporter
   ATP [cytosol] + H2O [cytosol] + Choline sulfate [periplasm] => ADP [cytosol] + H+ [cytosol] + Phosphate [cytosol] + Choline sulfate [cytosol]
2. Urea transport via ABC system (periplasm)
   ATP [cytosol] + H2O [cytosol] + Urea [periplasm] => ADP [cytosol] + H+ [cytosol] + Phosphate [cytosol] + Urea [cytosol]
   Genes: WP_093320298.1 and WP_093324274.1 and WP_093324277.1 and WP_093324279.1 and WP_093324281.1
Subsystem: Transport, ABC system

1. DCMP deaminase, EC 3.5.4.12
   DCMP + H+ + H2O <=> DUMP + Ammonium  (cytosol)
   Genes: WP_093324170.1
Subsystem: Pyrimidine metabolism

1. 1,2-Dihydroxy-1,2-dihydrophenylacetyl-CoA Hydratase/Isomerase/Ketothiolase complex
   CoA + 2 H2O + 1,2-Dihydroxy-1,2-dihydrophenylacetyl-CoA => (3S)-3-Hydroxyadipyl-CoA + Acetyl-CoA + H+ + H2  (cytosol)
   Genes: WP_093318777.1 and WP_093318802.1 and WP_093319808.1
Subsystem: Phenylacetyl-CoA pathway

1. Fatty acid oxidation (octadecanoate)
   ATP + 9 CoA + 8 FAD + 8 H2O + 8 NAD+ + Octadecanoate (n-C18:0) => 9 Acetyl-CoA + AMP + 8 FADH2 + 8 H+ + 8 NADH + Diphosphate  (cytosol)
2. FAS200
   3 H+ + Malonyl-CoA + 2 NADPH + Octadecanoate (n-C18:0) => CO2 + CoA + H2O + 2 NADP+ + Arachidic acid  (cytosol)
Subsystem: Fatty Acid Metabolism

1. Formate dehydrogenase, EC 1.2.1.2
   Formate + NAD+ => CO2 + NADH  (cytosol)
   Genes: WP_093322479.1 and WP_093323041.1
Subsystem: Methane metabolism

1. Formate Dehydrogenase(Ferredoxin dependent)
   CO2 + H+ + Ferredoxin (reduced form 4:2) => Formate + Ferredoxin (oxidized form 4:2)  (cytosol)
   Genes: WP_093323041.1
Subsystem: Wood Ljungadhl Pathway

1. FMN dependent monooxygenase  taurine
   O2 + Taurine + Flavin mononucleotide reduced => FMN + H+ + H2O + Sulfite + Aminoacetaldehyde  (cytosol)
Subsystem: Phosphate and sulfur

1. FMN reductase  NADPH dependent
   FMN + H+ + NADPH => NADP+ + Flavin mononucleotide reduced  (cytosol)
Subsystem: Membrane bioenergetics

1. Ferredoxin---NADP+ reductase, EC 1.18.1.2
   H+ + NADP+ + 2 Reduced ferredoxin <=> NADPH + 2 Oxidized ferredoxin  (cytosol)
Subsystem: Photosynthesis

1. 4-aminobutyrate/glutamate antiport
   4-Aminobutanoate [cytosol] + L-Glutamate [extracellular space] <=> L-Glutamate [cytosol] + 4-Aminobutanoate [extracellular space]
Subsystem: Putative Transporters

1. Glycolate dehydrogenase (NAD), EC 1.1.1.79
   Glyoxylate + H+ + NADH => Glycolate + NAD+  (cytosol)
   Genes: WP_093324264.1 or WP_093324618.1
2. Glycolate dehydrogenase (NADP), EC 1.1.1.79
   Glyoxylate + H+ + NADPH => Glycolate + NADP+  (cytosol)
   Genes: WP_093324618.1
Subsystem: Glyoxylate Metabolism

1. Gnnuc, EC 3.2.2.8
   Guanosine + H2O => Guanine + D-Ribose  (cytosol)
   Genes: WP_093319970.1
Subsystem: Purine metabolism

1. HCO3 equilibration reaction, EC 4.2.1.1
   CO2 + H2O <=> H+ + Bicarbonate  (cytosol)
   Genes: none (spontaneous)
Subsystem: Butanoate metabolism

1. Hydroxymethylglutaryl-CoA lyase, EC 4.1.3.4
   Hydroxymethylglutaryl CoA => Acetoacetate + Acetyl-CoA  (cytosol)
   Genes: WP_093319380.1
Subsystem: Terpenoid backbone biosynthesis

1. Isocitrate dehydrogenase (NAD), EC 1.1.1.41
   Isocitrate + NAD+ <=> 2-Oxoglutarate + CO2 + NADH  (cytosol)
   Genes: WP_093320960.1
Subsystem: Citrate cycle (TCA cycle)

1. B-ketoacyl synthetase (palmitate, n-C16:0), EC 2.3.1.85
   Acetyl-CoA + 20 H+ + 7 Malonyl-CoA + 14 NADPH => 7 CO2 + 8 CoA + 6 H2O + Hexadecanoate (n-C16:0) + 14 NADP+  (cytosol)
   Genes: WP_093319732.1 and WP_093320305.1
Subsystem: Fatty acid elongation

1. Potassium transport out via proton antiport
   Potassium [cytosol] + H+ [extracellular space] => H+ [cytosol] + Potassium [extracellular space]
   Genes: WP_093324232.1 or WP_093324234.1 or WP_093324237.1 or WP_093324238.1 or WP_093324240.1
Subsystem: Channel-type facilitator

1. Lactate dehydrogenase
   Menaquinol 8 + 2 Pyruvate + Dihydrolipoyl carrier protein LarG <=> 2 D-Lactate + Menaquinone 8 + Lipoyl carrier protein LarG  (cytosol)
Subsystem: Anaplerotic Pathway

1. Alpha glucosidase, EC 3.2.1.20
   H2O + Maltose => 2 D-Glucose  (cytosol)
Subsystem: Starch and sucrose metabolism

1. Myo Inositol 1 phosphate synthase, EC 5.5.1.4
   D-Glucose 6-phosphate => 1D-myo-Inositol 1-phosphate  (cytosol)
   Genes: WP_093322750.1 or WP_093323759.1 or WP_093323771.1
Subsystem: Inositol phosphate metabolism

1. Methylmalonate-semialdehyde dehydrogenase (propanol), EC 1.2.1.87
   CoA + NAD+ + Propanal <=> H+ + NADH + Propanoyl-CoA  (cytosol)
   Genes: WP_093321351.1
Subsystem: 1 2 Propanediol Catabolism

1. Methylmalonate-semialdehyde dehydrogenase (malonic semialdehyde), EC 1.2.1.27
   CoA + Malonate semialdehyde + NAD+ => Acetyl-CoA + CO2 + NADH  (cytosol)
   Genes: WP_093321351.1
Subsystem: Inositol Metabolism

1. NADH dehydrogenase
   3 H+ [cytosol] + NADH [cytosol] + Ubiquinone [cytosol] => NAD+ [cytosol] + 2 H+ [extracellular space] + Ubiquinol [cytosol]
   Genes: WP_093323074.1
Subsystem: Energy Metabolism

1. Ammomnium proton dissociation
   H+ + Ammonia <=> Ammonium  (cytosol)
   Genes: none (spontaneous)
Subsystem: Other

1. Nucleoside-triphosphatase (ATP), EC 3.6.4.9
   ATP + H2O => ADP + H+ + Phosphate  (cytosol)
   Genes: WP_093322050.1 or WP_093323475.1 or WP_093324084.1
2. ATP maintenance requirement, EC 3.6.1.15, 3.6.1.3, 3.6.1.5
   ATP + H2O => ADP + H+ + Phosphate  (cytosol)
   Genes: none (spontaneous)
Subsystem: Biomass and maintenance functions

1. 5-Oxoproline amidohydrolase (ATP-hydrolysing) (ir), EC 3.5.2.9
   ATP + 2 H2O + 5-Oxoproline => ADP + L-Glutamate + H+ + Phosphate  (cytosol)
   Genes: WP_093323201.1 or WP_093323686.1
Subsystem: Glutathione metabolism

1. Phenylacetic acid transport via outer membrane porin
   Phenylacetic acid [extracellular space] <=> Phenylacetic acid [periplasm]
   Genes: WP_093325444.1
Subsystem: Aromatic Acid Breakdown

1. Pyruvate dehydrogenase (lipoamide), EC 1.2.4.1
   H+ + Pyruvate + Lipoamide => CO2 + S-Acetyldihydrolipoamide  (cytosol)
   Genes: WP_093319063.1
2. Pyruvate dehydrogenase (dihydrolipoamide) reversible, EC 2.3.1.12
   CoA + S-Acetyldihydrolipoamide <=> Acetyl-CoA + Dihydrolipoamide  (cytosol)
   Genes: WP_093319060.1
Subsystem: Gluconeogenesis

1. Phenylacetyl-CoA oxygenase/reductase
   H2 + O2 + Phenylacetyl-CoA => 1,2-Dihydroxy-1,2-dihydrophenylacetyl-CoA  (cytosol)
   Genes: (WP_093318790.1 and WP_093318792.1 and WP_093318796.1 and WP_093318798.1 and WP_093318800.1) or (WP_093318792.1 and WP_093318796.1 and WP_093318798.1 and WP_093318800.1 and WP_093326109.1)
Subsystem: Phenylalanine metabolism

1. Polyphosphate kinase
   ATP + Diphosphate => ADP + Inorganic triphosphate  (cytosol)
   Genes: WP_093325084.1 or WP_093325174.1
2. Polyphosphate kinase
   ATP + Phosphate => ADP + Diphosphate  (cytosol)
   Genes: WP_093325084.1
Subsystem: Respiration

1. Pyridoxine oxidase, EC 1.4.3.5
   O2 + Pyridoxine => Hydrogen peroxide + Pyridoxal  (cytosol)
   Genes: WP_093319872.1
Subsystem: Vitamin B6 metabolism

1. Pyridoxal oxidase, EC 1.4.3.5
   2 Hydrogen peroxide + Pyridoxamine => 2 H2O + Ammonium + 0.5 O2 + Pyridoxal  (cytosol)
   Genes: WP_093319872.1
Subsystem: Pyridoxine Metabolism

1. D sorbitol transport in via proton symport
   H+ [extracellular space] + D-Sorbitol [extracellular space] => H+ [cytosol] + D-Sorbitol [cytosol]
Subsystem: Secondary transporters

1. SHCHCS
   Isochorismate + Succinic semialdehyde => 2-Succinyl-6-hydroxy-2,4-cyclohexadiene-1-carboxylate + Pyruvate  (cytosol)
Subsystem: Cofactor Metabolism

1. Serine-pyruvate aminotransferase, EC 2.6.1.51
   Pyruvate + L-Serine <=> L-Alanine + Hydroxypyruvate  (cytosol)
   Genes: WP_093324817.1
Subsystem: Alanine, aspartate and glutamate metabolism

1. Succinyl-coA reductase (NADPH), EC 1.2.1.76
   H+ + NADPH + Succinyl-CoA <=> CoA + NADP+ + Succinic semialdehyde  (cytosol)
   Genes: WP_093322688.1
Subsystem: Oxidoreduction of electron transfer metabolites

1. Succinate transport via ABC system
   ATP [cytosol] + H2O [cytosol] + Succinate [extracellular space] => ADP [cytosol] + H+ [cytosol] + Phosphate [cytosol] + Succinate [cytosol]
   Genes: WP_093319570.1
Subsystem: SUCC transport

1. Hydrogen peroxide reductase (thioredoxin), EC 1.11.1.16
   Hydrogen peroxide + Reduced thioredoxin => 2 H2O + Oxidized thioredoxin  (cytosol)
   Genes: (WP_093320830.1 and WP_093322545.1) or (WP_093320830.1 and WP_093323936.1)
Subsystem: Cofactor and Prosthetic Group Metabolism

1. L-threonine transport via ABC system
   ATP [cytosol] + H2O [cytosol] + L-Threonine [extracellular space] => ADP [cytosol] + H+ [cytosol] + Phosphate [cytosol] + L-Threonine [cytosol]
   Genes: WP_093321302.1 and WP_093323642.1 and WP_093323668.1 and WP_093324276.1 and WP_093325976.1
Subsystem: ATP-driven transport

1. Tryptophan transaminase, EC 2.6.1.27
   2-Oxoglutarate + L-Tryptophan <=> L-Glutamate + Indolepyruvate  (cytosol)
   Genes: WP_093319860.1 or WP_093321032.1 or WP_093323142.1 or WP_093323375.1 or WP_093323381.1
Subsystem: Tryptophan metabolism

1. Urease, EC 3.5.1.5
   2 H+ + H2O + Urea => CO2 + 2 Ammonium  (cytosol)
   Genes: WP_093323411.1 and WP_093323413.1 and WP_093323414.1
Subsystem: UREA CYCLE